Gut microbiome atlas model msp_0240: Peptidoglycan biosynthesis
Organism: unclassified Oscillospiraceae (metagenomic species pangenome msp_0240)
8 reactions.
The model file names no subsystems; reactions are grouped by the subsystem or pathway that their identifiers have in BiGG, VMH, KEGG or MetaCyc, so a group may be only a fragment of its pathway.

1. UDP-N-acetylmuramoyl-L-alanyl-D-glutamyl-L-lysine:alanyl-D-alanine, EC 6.3.2.10
   ATP + Ala-Ala + UDP-N-acetylmuramoyl-L-alanyl-D-glutamyl-L-lysine → ADP + Phosphate + H+ + UDP-N-acetylmuramoyl-L-alanyl-D-glutamyl-L-lysyl-D-alanyl-D-alanine  (cytosol)

2. UDP-N-acetylmuramoyl-L-alanyl-D-glutamyl-L-lysine:alanyl-D-alanine, EC 6.3.2.10
   ATP + Ala-Ala + UDP-N-acetylmuramoyl-L-alanyl-gamma-D-glutamyl-L-lysine → ADP + Phosphate + H+ + UDPMurAc(oyl-L-Ala-D-gamma-Glu-L-Lys-D-Ala-D-Ala)  (cytosol)

3. UDPMurAc(oyl-L-Ala-D-gamma-Glu-L-Lys-D-Ala-D-Ala):undecaprenyl-, EC 2.7.8.13
   Undecaprenylphosphate + UDPMurAc(oyl-L-Ala-D-gamma-Glu-L-Lys-D-Ala-D-Ala) ⇌ UMP + MurAc(oyl-L-Ala-D-gamma-Glu-L-Lys-D-Ala-D-Ala)-diphospho- undecaprenol  (cytosol)

4. UDPMurAc(oyl-L-Ala-D-gamma-Glu-L-Lys-D-Ala-D-Ala):undecaprenyl-, EC 2.7.8.13
   Undecaprenylphosphate + UDP-N-acetylmuramoyl-L-alanyl-D-glutamyl-6-carboxy-L-lysyl-D-alanyl- D-alanine ⇌ UMP + Undecaprenyl-diphospho-N-acetylmuramoyl-L-alanyl-D-glutamyl-meso-2-6-diaminopimeloyl-D-alanyl-D-alanine  (cytosol)

5. UDP-N-acetylglucosamine-N-acetylmuramyl-(pentapeptide)pyrophosphoryl-undecaprenol N-acetylglucosamine transferase, EC 2.4.1.227
   UDP-N-acetylglucosamine + Undecaprenyl-diphospho-N-acetylmuramoyl-L-alanyl-D-glutamyl-meso-2-6-diaminopimeloyl-D-alanyl-D-alanine ⇌ UDP + Undecaprenyl-diphospho-N-acetylmuramoyl--N-acetylglucosamine-L-ala-D-glu-meso-2-6-diaminopimeloyl-D-ala-D-ala  (cytosol)

6. UDP-N-acetylglucosamine-N-acetylmuramyl-(pentapeptide)pyrophosphoryl-undecaprenol N-acetylglucosamine transferase, EC 2.4.1.227
   UDP-N-acetylglucosamine + MurAc(oyl-L-Ala-D-gamma-Glu-L-Lys-D-Ala-D-Ala)-diphospho- undecaprenol ⇌ UDP + Undecaprenyl-diphospho-N-acetylmuramoyl-(N-acetylglucosamine)-L-alanyl-gamma-D-glutamyl-L-lysyl-D-alanyl-D-alanine  (cytosol)

7. Undecaprenyl-diphospho-N-acetylmuramoyl-(N-acetylglucosamine)-, EC 6.3.1.2
   ATP + NH3 + Undecaprenyl-diphospho-N-acetylmuramoyl-(N-acetylglucosamine)-L-alanyl-gamma-D-glutamyl-L-lysyl-D-alanyl-D-alanine → ADP + Phosphate + H+ + Undecaprenyl-diphospho-N-acetylmuramoyl-(N-acetylglucosamine)-L-alanyl-D-isoglutaminyl-L-lysyl-D-alanyl-D-alanine  (cytosol)

8. Undecaprenyl-diphosphate phosphohydrolase, EC 3.6.1.27
   H2O + Bactoprenyl diphosphate → Phosphate + H+ + Undecaprenylphosphate  (cytosol)